Organism: Halorubrum sodomense. Proteins placed by automatic annotation (unreviewed entries).

Sub-pathway: D-ribose 5-phosphate from D-ribulose 5-phosphate (non-oxidative stage)
Step 1 of 1: ribose-5-phosphate isomerase (EC 5.3.1.6). Genes: rpiA (SAMN04487937_0160, A0A1I6FKA6)
  aldehydo-D-ribose 5-phosphate = D-ribulose 5-phosphate [RHEA:14657]

Sub-pathway: D-ribulose 5-phosphate from D-glucose 6-phosphate (oxidative stage)
Step 1 of 3: glucose-6-phosphate dehydrogenase [NAD(P)(+)] (EC 1.1.1.363). Genes: SAMN04487937_1096 (A0A1I6FRS1)
  D-glucose 6-phosphate + NAD(+) = 6-phospho-D-glucono-1,5-lactone + NADH + H(+) [RHEA:38215]

Not placed at a step:
Member: phosphogluconate dehydrogenase (NAD(+)-dependent, decarboxylating) (EC 1.1.1.343). Genes: SAMN04487937_0928 (A0A1I6FMD5)
  6-phospho-D-gluconate + NAD(+) = D-ribulose 5-phosphate + CO2 + NADH [RHEA:33023]

Pathway: pentose phosphate pathway (carbohydrate degradation) in Halorubrum sodomense.
